Organism: Ceratophyllum demersum
Source: MapMan bin assignment (PLAZA 5.0)

Genes assigned to this bin (4):
CDE08G0015, CDE02G2537, CDE02G2356, CDE02G0476

MapMan bin: Protein translocation > mitochondrion > outer mitochondrion membrane TOM translocation system > component Tom20
Identifier: 23.2.1.5
Parent bin: Protein translocation > mitochondrion > outer mitochondrion membrane TOM translocation system
